Organism: Massilia oculi. Proteins placed by automatic annotation (unreviewed entries).

Sub-pathway: glycolate from 2-phosphoglycolate
Step 1 of 1: phosphoglycolate phosphatase (EC 3.1.3.18). Genes: gph (DIR46_10455, A0A2S2DHD6)
  2-phosphoglycolate + H2O = glycolate + phosphate [RHEA:14369]

Pathway: glycolate biosynthesis (organic acid metabolism) in Massilia oculi.
